# Nitrogen metabolism - Streptomyces finlayi
KEGG pathway sfiy00910
Organism: Streptomyces finlayi (Prokaryotes > Bacteria > Actinomycetota > Streptomyces)
The steps and any description are KEGG's general ones. This genome's genes are matched to them by orthology.
Class: Metabolism > Energy metabolism

Dissimilatory nitrate reduction, nitrate => ammonia (module M00530, complete in this genome):
(1) Nitrate => Nitrite. Nitrite + Acceptor + H2O <=> Nitrate + Reduced acceptor (R00798, EC 1.7.99.-). Catalysed by assimilatory nitrate reductase electron transfer subunit: F0344_25450; nitrate reductase / nitrite oxidoreductase, alpha subunit: F0344_06495, F0344_06545; nitrate reductase / nitrite oxidoreductase, beta subunit: narH (F0344_06500), narH (F0344_06550); assimilatory nitrate reductase catalytic subunit: F0344_25525; nitrate reductase gamma subunit: narI (F0344_06510), narI (F0344_06560). Alternatively: Nitrate + Hydroquinone <=> Nitrite + Quinone + H2O (R09497, EC 1.7.5.1). Catalysed by nitrate reductase / nitrite oxidoreductase, alpha subunit: F0344_06495, F0344_06545; nitrate reductase / nitrite oxidoreductase, beta subunit: narH; nitrate reductase gamma subunit: narI.
(2) Nitrite => Ammonia. Ammonia + 3 NAD+ + 2 H2O <=> Nitrite + 3 NADH + 3 H+ (R00787, EC 1.7.1.15). Catalysed by nitrite reductase (NADH) large subunit: nirB (F0344_25445); nitrite reductase (NADH) small subunit: nirD (F0344_25440).

Denitrification, nitrate => nitrogen (module M00529, partly present):
(1) Nitrate <=> Nitrite. Reaction R00798 (F0344_25450, F0344_06495, F0344_06545, narH, F0344_25525, narI), as in step 1 of module M00530.
(2) Nitrite => Nitric oxide. Nitric oxide + H2O + Ferricytochrome c <=> Nitrite + Ferrocytochrome c + H+ (R00783, EC 1.7.2.1). Catalysed by nitrite reductase (NO-forming): F0344_06475. Alternatively: Nitric oxide + H2O + Oxidized azurin <=> Nitrite + Reduced azurin + H+ (R00785, EC 1.7.2.1). Catalysed by nitrite reductase (NO-forming): F0344_06475.
(3) Nitric oxide => Nitrous oxide. Reaction R00294. No gene is listed for this step.
(4) Nitrous oxide => Nitrogen. Reaction R02804. No gene is listed for this step.

Further reactions:
- Carbamoyl phosphate => Carbamate. ATP + Carbamate <=> ADP + Carbamoyl phosphate (R01395, EC 2.7.2.2). Catalysed by carbamate kinase: arcC (F0344_01000).
- Ammonia => L-Glutamine. ATP + L-Glutamate + Ammonia <=> ADP + Orthophosphate + L-Glutamine (R00253, EC 6.3.1.2). Catalysed by glutamine synthetase: F0344_19700, glnA (F0344_27165), F0344_27360, glnA (F0344_27435), F0344_30420.
- L-Glutamate <=> Ammonia. L-Glutamate + NAD+ + H2O <=> 2-Oxoglutarate + Ammonia + NADH + H+ (R00243, EC 1.4.1.2, 1.4.1.3). Catalysed by glutamate dehydrogenase (NAD(P)+): F0344_02605; glutamate dehydrogenase: F0344_22460.
- L-Glutamate <=> Ammonia. L-Glutamate + NADP+ + H2O <=> 2-Oxoglutarate + Ammonia + NADPH + H+ (R00248, EC 1.4.1.13, 1.4.1.3, 1.4.1.4). Catalysed by glutamate dehydrogenase (NAD(P)+): F0344_02605; glutamate dehydrogenase (NADP+): F0344_12740; glutamate synthase (NADPH) large chain: gltB (F0344_28270); glutamate synthase (NADPH) small chain: gltD (F0344_28275).
- L-Glutamine => L-Glutamate. 2 L-Glutamate + NADP+ <=> L-Glutamine + 2-Oxoglutarate + NADPH + H+ (R00114, EC 1.4.1.13). Catalysed by glutamate synthase (NADPH) large chain: gltB; glutamate synthase (NADPH) small chain: gltD.
- CO2 => HCO3-. HCO3- + H+ <=> CO2 + H2O (R10092, EC 4.2.1.1). Catalysed by carbonic anhydrase: F0344_00265, F0344_19470, F0344_27915.
- 2-Nitropropane => Nitrite. Ethylnitronate + Oxygen + Reduced FMN <=> Acetaldehyde + Nitrite + FMN + H2O (R00025, EC 1.13.12.16). Catalysed by nitronate monooxygenase: F0344_25250.

Other genes on the map:
- F0344_06535: MFS transporter [K02575]
- F0344_22610: MFS transporter [K02575]
- F0344_26135: MFS transporter [K02575]

Modules complete in this genome:
- Dissimilatory nitrate reduction, nitrate => ammonia (M00530)
